EMBL GEMs Desulforhopalus singaporensis DSM 12130: Citric Acid Cycle
Organism: Desulforhopalus singaporensis DSM 12130
8 reactions and 13 genes.
The model file names no subsystems; reactions are grouped by the subsystem or pathway that their identifiers have in BiGG, VMH, KEGG or MetaCyc, so a group may be only a fragment of its pathway.

1. Fumarase (FUM), EC 4.2.1.2
   Fumarate + H2O ⇌ L-Malate  (cytosol)
   Genes: WP_092220372.1 or WP_092225073.1

2. Malate dehydrogenase (MDH), EC 1.1.1.37
   L-Malate + NAD+ ⇌ H+ + NADH + Oxaloacetate  (cytosol)
   Genes: WP_092222632.1 or WP_092224729.1

3. Citrate synthase (CS), EC 2.3.3.3
   Acetyl-CoA + H2O + Oxaloacetate → Citrate + CoA + H+  (cytosol)
   Genes: WP_092222533.1 or WP_092225769.1

4. Aconitase (ACONT), EC 4.2.1.3
   Citrate ⇌ Isocitrate  (cytosol)
   Genes: WP_092219865.1 or WP_092223357.1

5. Aconitase (half-reaction B, Isocitrate hydro-lyase) (ACONTb), EC 4.2.1.3
   Cis-Aconitate + H2O ⇌ Isocitrate  (cytosol)
   Genes: WP_092219865.1 or WP_092223357.1

6. Isocitrate dehydrogenase (NADP) (ICDHyr), EC 1.1.1.42
   Isocitrate + NADP+ ⇌ 2-Oxoglutarate + CO2 + NADPH  (cytosol)
   Genes: WP_092220500.1

7. Aconitase (half-reaction A, Citrate hydro-lyase) (ACONTa), EC 4.2.1.3
   Citrate ⇌ Cis-Aconitate + H2O  (cytosol)
   Genes: WP_092219865.1 or WP_092223357.1

8. Succinyl-CoA synthetase (ADP-forming) (SUCOAS), EC 6.2.1.5
   ATP + CoA + Succinate ⇌ ADP + Phosphate + Succinyl-CoA  (cytosol)
   Genes: (WP_092220546.1 and WP_092220548.1) or (WP_092223921.1 and WP_092225745.1)

Genes: WP_092219865.1, WP_092223357.1, WP_092222533.1, WP_092225769.1, WP_092220372.1, WP_092225073.1, WP_092220500.1, WP_092222632.1, WP_092224729.1, WP_092220546.1, WP_092220548.1, WP_092223921.1, WP_092225745.1